Pathway: Cobalamin transport and metabolism - Myxococcus sp. MxC21-1
KEGG pathway myx04980
Organism: Myxococcus sp. MxC21-1 (Prokaryotes > Bacteria > Myxococcota > Myxococcus)
Projected from a reference pathway through KEGG orthologs, so not all of it need apply to this organism.
Class: Organismal Systems > Digestive system

Interactions and regulation (reference wiring, genes placed by orthology):
- Key: -> activation, -| inhibition, => induced expression, =| repressed expression, --- binding, -+- dissociation, ..> indirect effect, -/- lost interaction, ... state change.
- Cobamide coenzyme -> scpA
- Cobamide coenzyme --- meaB
- meaB --- scpA

Genes:
- meaB (QEG98_11925): methylmalonyl Co-A mutase-associated GTPase MeaB [K07588; EC 3.6.5.-]
- scpA (QEG98_11930): methylmalonyl-CoA mutase [K01847; EC 5.4.99.2]
